One subsystem of 2850323.3 (emmamglass/ProbioticsAndWomensHealth), a genome-scale metabolic model of Diplocloster agilis: 8 reactions and 11 genes.
The model file names no subsystems; reactions are grouped by the subsystem or pathway that their identifiers have in BiGG, VMH, KEGG or MetaCyc, so a group may be only a fragment of its pathway.
Gene identifiers with a prefix, such as lagg:B0E33_10030, appear to be sequence matches in KEGG and can belong to other species.

1. Acylamide aminohydrolase, EC 3.5.1.4
   Benzamide + H2O => Benzoate + NH3  (cytosol)
   Genes: lagg:B0E33_10030 or fbt:D770_25305 or vei:Veis_0353

2. Nitrile aminohydrolase, EC 3.5.5.1
   Cyanobenzene + 2 H2O <=> NH3 + Benzoate  (cytosol)
   Genes: lrs:PX52LOC_04805

3. vanillin:NAD oxidoreductase, EC 1.2.1.67
   Vanillin + H2O + NAD <=> Vanillate + NADH + 2 H+  (cytosol)
   Genes: pstg:E8M01_18255 or phr:C6569_00880

4. 5-carboxyvanillate 5-carboxy-lyase (vanillate-forming)
   4-Hydroxy-5-methoxy-1,3-benzenedicarboxylate + H+ => CO2 + Vanillate  (cytosol)
   Genes: sal:Sala_0060

5. 4-Hydroxybenzoate Carboxy-Lyase (Phenol-Forming), EC 4.1.1.61
   4-Hydroxybenzoate + H+ => Phenol + CO2  (cytosol)
   Genes: ttm:Tthe_0688

6. Benzoyl phosphate phosphohydrolase, EC 3.6.1.7
   Benzoyl phosphate + H2O => Phosphate + H+ + Benzoate  (cytosol)
   Genes: csep:CP523_02070

7. (S)-2-Hydroxy-2-Phenylacetate:Acceptor 2-Oxidoreductase, EC 1.1.99.31
   (S)-Mandelate + FMN <=> Benzoylformate + FMNH2  (cytosol)
   Genes: bhm:D558_0941

8. 4-Nitrophenylphosphatase, EC 3.1.3.1, 3.1.3.2, 3.1.3.41
   4-Nitrophenyl phosphate + H2O <=> PNP + Phosphate  (cytosol)
   Genes: csr:Cspa_c42150

Subsystem: Aminobenzoate degradation